Vesicle trafficking
Lotus japonicus, MapMan bin assignment (MapMan store resource 543)

Identifier: 22
Child terms with annotated genes: Vesicle trafficking > anterograde trafficking (59); Vesicle trafficking > retrograde trafficking (77); Vesicle trafficking > endocytic trafficking (64); Vesicle trafficking > exocytic trafficking (51); Vesicle trafficking > multi-pathway trafficking regulation (250)

Vesicle trafficking > anterograde trafficking (59):
lotjagi5g1v0017200 lotjagi3g1v0268900 lotjagi2g1v0460100 lotjagi3g1v0050900 lotjagi4g1v0212400 lotjagi1g1v0462700 lotjagi4g1v0335400 lotjagi3g1v0547100 lotjagi1g1v0457300 lotjagi6g1v0139500 lotjagi2g1v0300700 lotjagi5g1v0346900 lotjagi1g1v0750200 lotjagi5g1v0280800 lotjagi1g1v0715500 lotjagi1g1v0013600 lotjagi1g1v0506100 lotjagi1g1v0024900 lotjagi6g1v0179300 lotjagi2g1v0300600 lotjagi1g1v0335900 lotjagi5g1v0322500 lotjagi1g1v0552900 lotjagi6g1v0245600 lotjagi1g1v0326200
lotjagi3g1v0518800_lc lotjagi6g1v0359600 lotjagi6g1v0256700 lotjagi1g1v0314400 lotjagi1g1v0748000 lotjagi4g1v0448800 lotjagi6g1v0042200 lotjagi4g1v0264300 lotjagi2g1v0423400 lotjagi4g1v0388900 lotjagi2g1v0166100 lotjagi6g1v0103600 lotjagi4g1v0089600 lotjagi4g1v0368900 lotjagi2g1v0261300 lotjagi5g1v0145500 lotjagi1g1v0258200 lotjagi5g1v0228000 lotjagi2g1v0165300 lotjagi1g1v0050500 lotjagi1g1v0652600 lotjagi2g1v0258700_lc lotjagi3g1v0149700 lotjagi5g1v0229100 lotjagi6g1v0069700
lotjagi2g1v0427600 lotjagi6g1v0154500 lotjagi6g1v0069900 lotjagi1g1v0234100 lotjagi3g1v0492900 lotjagi6g1v0142000 lotjagi1g1v0005400 lotjagi6g1v0038800 lotjagi4g1v0202800

Vesicle trafficking > retrograde trafficking (77):
- lotjagi1g1v0000200
- lotjagi1g1v0043000
- lotjagi1g1v0068400
- lotjagi1g1v0073300
- lotjagi1g1v0087500
- lotjagi1g1v0108900
- lotjagi1g1v0114300
- lotjagi1g1v0147300
- lotjagi1g1v0291300
- lotjagi1g1v0333600
- lotjagi1g1v0463300
- lotjagi1g1v0499100
- lotjagi1g1v0528600
- lotjagi1g1v0566300
- lotjagi1g1v0570700
- lotjagi1g1v0583600
- lotjagi1g1v0588200
- lotjagi1g1v0699400
- lotjagi1g1v0756700
- lotjagi2g1v0092300
- lotjagi2g1v0156700
- lotjagi2g1v0181600
- lotjagi2g1v0196200
- lotjagi2g1v0214000
- lotjagi2g1v0244300
- lotjagi2g1v0321000
- lotjagi2g1v0349900
- lotjagi2g1v0379200
- lotjagi2g1v0404600
- lotjagi2g1v0448800
- lotjagi3g1v0015600
- lotjagi3g1v0118000
- lotjagi3g1v0149200
- lotjagi3g1v0237800
- lotjagi3g1v0252400
- lotjagi3g1v0323000
- lotjagi3g1v0344700
- lotjagi3g1v0362000
- lotjagi3g1v0373900
- lotjagi3g1v0422300
- lotjagi3g1v0432300
- lotjagi3g1v0507600
- lotjagi3g1v0509600
- lotjagi3g1v0513100
- lotjagi3g1v0524900
- lotjagi3g1v0538400
- lotjagi3g1v0544800
- lotjagi4g1v0033900
- lotjagi4g1v0100900
- lotjagi4g1v0133800
- lotjagi4g1v0167400
- lotjagi4g1v0171100
- lotjagi4g1v0171200
- lotjagi4g1v0222500
- lotjagi4g1v0297200
- lotjagi4g1v0318600
- lotjagi4g1v0319500
- lotjagi4g1v0376200
- lotjagi4g1v0380500
- lotjagi4g1v0385500
- lotjagi4g1v0421700
- lotjagi5g1v0004500
- lotjagi5g1v0040400
- lotjagi5g1v0067500
- lotjagi5g1v0099300
- lotjagi5g1v0193800
- lotjagi5g1v0241500
- lotjagi5g1v0253000
- lotjagi5g1v0343900
- lotjagi5g1v0350800
- lotjagi6g1v0029500
- lotjagi6g1v0064200
- lotjagi6g1v0064300
- lotjagi6g1v0188400
- lotjagi6g1v0264200
- lotjagi6g1v0271400
- lotjagi6g1v0276600

Vesicle trafficking > endocytic trafficking (64):
- lotjagi1g1v0023600
- lotjagi1g1v0024800
- lotjagi1g1v0165000
- lotjagi1g1v0251500
- lotjagi1g1v0270600
- lotjagi1g1v0322400
- lotjagi1g1v0328000
- lotjagi1g1v0380900
- lotjagi1g1v0381000
- lotjagi1g1v0381100
- lotjagi1g1v0401200
- lotjagi1g1v0430400
- lotjagi1g1v0452100
- lotjagi1g1v0549300
- lotjagi1g1v0551000
- lotjagi1g1v0563900
- lotjagi1g1v0683400
- lotjagi1g1v0701400_lc
- lotjagi1g1v0707200
- lotjagi1g1v0708900
- lotjagi2g1v0095800
- lotjagi2g1v0205500
- lotjagi2g1v0215300
- lotjagi2g1v0230300
- lotjagi2g1v0230600
- lotjagi2g1v0268700
- lotjagi2g1v0278600
- lotjagi2g1v0320500
- lotjagi2g1v0338500
- lotjagi2g1v0450500
- lotjagi3g1v0016900
- lotjagi3g1v0022600
- lotjagi3g1v0175600
- lotjagi3g1v0303100
- lotjagi3g1v0363400
- lotjagi3g1v0416300
- lotjagi3g1v0442900
- lotjagi3g1v0478700
- lotjagi3g1v0485800
- lotjagi3g1v0513900
- lotjagi3g1v0542400
- lotjagi4g1v0009500
- lotjagi4g1v0009700
- lotjagi4g1v0046000
- lotjagi4g1v0050200
- lotjagi4g1v0134300
- lotjagi4g1v0336100
- lotjagi4g1v0411600
- lotjagi4g1v0415700
- lotjagi4g1v0442300
- lotjagi4g1v0442500
- lotjagi4g1v0442700_lc
- lotjagi4g1v0444900
- lotjagi4g1v0449700
- lotjagi5g1v0255600
- lotjagi5g1v0332400
- lotjagi5g1v0339600
- lotjagi6g1v0030600
- lotjagi6g1v0153600
- lotjagi6g1v0154400
- lotjagi6g1v0166400
- lotjagi6g1v0213700
- lotjagi6g1v0226900
- lotjagi6g1v0288500

Vesicle trafficking > exocytic trafficking (51):
lotjagi1g1v0112400, lotjagi1g1v0112500, lotjagi1g1v0112600, lotjagi1g1v0112700, lotjagi1g1v0116800, lotjagi1g1v0334200, lotjagi1g1v0416200, lotjagi1g1v0512500, lotjagi1g1v0572000, lotjagi1g1v0696800, lotjagi1g1v0764000_lc, lotjagi1g1v0776900, lotjagi2g1v0103800, lotjagi2g1v0310900, lotjagi2g1v0340400, lotjagi2g1v0367600, lotjagi2g1v0376400, lotjagi2g1v0386200, lotjagi3g1v0278900, lotjagi3g1v0343400, lotjagi3g1v0407400, lotjagi3g1v0412200, lotjagi3g1v0441500, lotjagi3g1v0458600, lotjagi4g1v0051300,
lotjagi4g1v0084900, lotjagi4g1v0222100, lotjagi4g1v0269800, lotjagi4g1v0293400, lotjagi4g1v0299900, lotjagi4g1v0306600, lotjagi4g1v0372000, lotjagi4g1v0420800, lotjagi4g1v0451900, lotjagi5g1v0021200, lotjagi5g1v0034000, lotjagi5g1v0066500, lotjagi5g1v0103100, lotjagi5g1v0104800, lotjagi5g1v0115400, lotjagi5g1v0132000, lotjagi5g1v0232300, lotjagi5g1v0255400, lotjagi5g1v0266800, lotjagi5g1v0270700, lotjagi5g1v0280500, lotjagi5g1v0366300, lotjagi6g1v0037500, lotjagi6g1v0198800, lotjagi6g1v0234300,
lotjagi6g1v0337200

Vesicle trafficking > multi-pathway trafficking regulation (250):
lotjagi3g1v0448500, lotjagi2g1v0354800, lotjagi1g1v0345500, lotjagi1g1v0620200, lotjagi1g1v0292900, lotjagi4g1v0463500, lotjagi1g1v0482000, lotjagi3g1v0030400, lotjagi5g1v0202700, lotjagi4g1v0372600, lotjagi3g1v0366600, lotjagi4g1v0085100, lotjagi4g1v0119800, lotjagi2g1v0415100, lotjagi3g1v0526500, lotjagi4g1v0197400, lotjagi4g1v0361900, lotjagi6g1v0278000, lotjagi3g1v0159300, lotjagi4g1v0001200, lotjagi5g1v0014200, lotjagi1g1v0022700, lotjagi3g1v0238600, lotjagi1g1v0601500, lotjagi4g1v0313500,
lotjagi3g1v0170300, lotjagi3g1v0482300, lotjagi6g1v0082300, lotjagi3g1v0368300, lotjagi3g1v0357600, lotjagi3g1v0148300, lotjagi1g1v0085700, lotjagi4g1v0373200, lotjagi4g1v0253100, lotjagi3g1v0029700, lotjagi2g1v0359500, lotjagi2g1v0240200, lotjagi6g1v0276400, lotjagi3g1v0190600, lotjagi6g1v0217000_lc, lotjagi5g1v0039600, lotjagi4g1v0169100, lotjagi3g1v0024400, lotjagi6g1v0110000, lotjagi1g1v0140300, lotjagi2g1v0356300, lotjagi5g1v0057100, lotjagi1g1v0191000, lotjagi6g1v0098200, lotjagi6g1v0365500,
lotjagi4g1v0142400, lotjagi6g1v0014900, lotjagi4g1v0117000, lotjagi4g1v0274400, lotjagi5g1v0254400, lotjagi4g1v0358800, lotjagi6g1v0280400, lotjagi3g1v0163100, lotjagi4g1v0459000, lotjagi4g1v0244300, lotjagi1g1v0495000, lotjagi4g1v0064400, lotjagi2g1v0007300, lotjagi4g1v0039100, lotjagi3g1v0041000, lotjagi1g1v0753000, lotjagi1g1v0249600, lotjagi1g1v0166100, lotjagi1g1v0698200, lotjagi1g1v0585500, lotjagi6g1v0236000, lotjagi5g1v0364500_lc, lotjagi1g1v0342300, lotjagi4g1v0449800, lotjagi5g1v0206100,
lotjagi5g1v0361900, lotjagi6g1v0153300, lotjagi1g1v0287200, lotjagi2g1v0223100, lotjagi4g1v0050100, lotjagi1g1v0137900, lotjagi5g1v0144200, lotjagi4g1v0438800, lotjagi1g1v0553000, lotjagi2g1v0370100, lotjagi3g1v0054800, lotjagi2g1v0355200, lotjagi6g1v0159100, lotjagi1g1v0005600, lotjagi1g1v0593900, lotjagi4g1v0275600, lotjagi5g1v0006200, lotjagi2g1v0399300, lotjagi6g1v0076900, lotjagi6g1v0235700, lotjagi2g1v0261800, lotjagi2g1v0209400, lotjagi5g1v0343800, lotjagi2g1v0238800, lotjagi3g1v0232700,
lotjagi6g1v0334300, lotjagi2g1v0198100, lotjagi1g1v0073200, lotjagi1g1v0076400, lotjagi3g1v0210200, lotjagi5g1v0175700, lotjagi5g1v0154900, lotjagi3g1v0087800, lotjagi1g1v0390200, lotjagi1g1v0585300, lotjagi4g1v0451700, lotjagi1g1v0079300, lotjagi1g1v0399500, lotjagi1g1v0748800, lotjagi2g1v0300300, lotjagi1g1v0795000, lotjagi1g1v0265600, lotjagi1g1v0567200, lotjagi3g1v0475300, lotjagi1g1v0760000, lotjagi6g1v0123700, lotjagi1g1v0416300, lotjagi2g1v0211500, lotjagi4g1v0354300, lotjagi3g1v0237400,
lotjagi6g1v0248900, lotjagi5g1v0285200, lotjagi1g1v0028700, lotjagi4g1v0191200, lotjagi1g1v0692200, lotjagi3g1v0067800, lotjagi1g1v0636300, lotjagi4g1v0193400, lotjagi3g1v0077500, lotjagi6g1v0022100, lotjagi3g1v0244700, lotjagi4g1v0409800, lotjagi6g1v0007000, lotjagi2g1v0335500, lotjagi3g1v0058800, lotjagi1g1v0194600, lotjagi1g1v0737800, lotjagi6g1v0174000, lotjagi1g1v0323000, lotjagi3g1v0411200, lotjagi1g1v0442500, lotjagi2g1v0118000, lotjagi5g1v0106400, lotjagi5g1v0106300, lotjagi6g1v0085400,
lotjagi2g1v0308700, lotjagi1g1v0711500_lc, lotjagi4g1v0054300, lotjagi3g1v0443300, lotjagi1g1v0072400, lotjagi4g1v0032300, lotjagi3g1v0149400, lotjagi1g1v0003000, lotjagi1g1v0090500, lotjagi6g1v0038900, lotjagi2g1v0296700, lotjagi5g1v0076900, lotjagi4g1v0117300, lotjagi5g1v0228300, lotjagi1g1v0418000, lotjagi2g1v0387700_lc, lotjagi3g1v0534900, lotjagi2g1v0323900, lotjagi4g1v0055600, lotjagi3g1v0491100, lotjagi1g1v0578200, lotjagi1g1v0001100, lotjagi1g1v0506300, lotjagi1g1v0076900, lotjagi3g1v0253300,
lotjagi4g1v0185100, lotjagi1g1v0422200, lotjagi4g1v0156900, lotjagi4g1v0135700, lotjagi1g1v0437700, lotjagi6g1v0065900, lotjagi1g1v0100700, lotjagi4g1v0054600, lotjagi2g1v0059900, lotjagi3g1v0482400, lotjagi1g1v0382900, lotjagi2g1v0390200, lotjagi5g1v0270800, lotjagi3g1v0351000, lotjagi1g1v0761800, lotjagi5g1v0069500, lotjagi6g1v0365400, lotjagi4g1v0342200, lotjagi4g1v0404000_lc, lotjagi2g1v0233200, lotjagi3g1v0184500, lotjagi6g1v0355400, lotjagi1g1v0382300, lotjagi5g1v0072600, lotjagi3g1v0207700,
lotjagi4g1v0397000, lotjagi3g1v0280900, lotjagi3g1v0333000, lotjagi3g1v0399700, lotjagi5g1v0271000, lotjagi2g1v0388600, lotjagi4g1v0271200, lotjagi1g1v0491600, lotjagi3g1v0073200, lotjagi4g1v0348900, lotjagi6g1v0210500, lotjagi4g1v0412000, lotjagi3g1v0041500, lotjagi5g1v0244700, lotjagi4g1v0350600, lotjagi3g1v0155700, lotjagi3g1v0018500, lotjagi2g1v0318400, lotjagi2g1v0104900, lotjagi1g1v0050900, lotjagi3g1v0330000, lotjagi3g1v0016700, lotjagi4g1v0392300, lotjagi3g1v0440000, lotjagi6g1v0050800,
lotjagi6g1v0276900, lotjagi6g1v0205500, lotjagi5g1v0084800, lotjagi4g1v0443200, lotjagi3g1v0172200, lotjagi5g1v0356000, lotjagi4g1v0300500, lotjagi6g1v0173900, lotjagi1g1v0056300, lotjagi4g1v0139400, lotjagi6g1v0185200_lc, lotjagi4g1v0107000, lotjagi1g1v0554600, lotjagi4g1v0379700, lotjagi2g1v0228000, lotjagi4g1v0387400, lotjagi1g1v0713100, lotjagi1g1v0555100, lotjagi3g1v0403400, lotjagi6g1v0213600, lotjagi6g1v0338200, lotjagi4g1v0275800, lotjagi3g1v0007700, lotjagi3g1v0507500, lotjagi1g1v0274000
